Tetrahydrofolate interconversion in Pseudomonas vranovensis

Class: One-carbon metabolism. Proteins placed by automatic annotation (unreviewed entries).

Member: glycine hydroxymethyltransferase (EC 2.1.2.1). Genes: glyA (BHU25_07455, A0A423DV28), glyA (BHU25_01355, A0A423E0T3)
  (6R)-5,10-methylene-5,6,7,8-tetrahydrofolate + glycine + H2O = (6S)-5,6,7,8-tetrahydrofolate + L-serine [RHEA:15481]
Member: methylenetetrahydrofolate reductase (NADH) (EC 1.5.1.54); methylenetetrahydrofolate reductase [NAD(P)H] (EC 1.5.1.20). Genes: BHU25_04190 (A0A423DY80)
  (6S)-5-methyl-5,6,7,8-tetrahydrofolate + NAD(+) = (6R)-5,10-methylene-5,6,7,8-tetrahydrofolate + NADH + H(+) [RHEA:19821]
Member: methenyltetrahydrofolate cyclohydrolase (EC 3.5.4.9); methylenetetrahydrofolate dehydrogenase (NADP(+)) (EC 1.5.1.5). Genes: folD (BHU25_25640, A0A423CUU8)
  (6R)-5,10-methenyltetrahydrofolate + H2O = (6R)-10-formyltetrahydrofolate + H(+) [RHEA:23700]
  (6R)-5,10-methylene-5,6,7,8-tetrahydrofolate + NADP(+) = (6R)-5,10-methenyltetrahydrofolate + NADPH [RHEA:22812]
